Grhl3
Organism: Mus musculus (translated from human by orthology)
Identifier: Q5FWH3
Protein name: Grainyhead-like protein 3 homolog

Regulation collected from pathway and interaction resources:
Mapk14 (Mitogen-activated protein kinase 14) acts on Grhl3 [PhosphoSite, Sparser; PMID 29702134]
Ar (Androgen receptor) regulates transcription of Grhl3 [HTRIdb; PMID 20610535]
Irf6 (Interferon regulatory factor 6) induces transcription of Grhl3 [ExTRI, NTNU.Curated; PMID 22931925]
Klf5 (Krueppel-like factor 5) induces transcription of Grhl3 [ExTRI, NTNU.Curated; PMID 21803035]
Phosphorylation at Thr455 by Mapk14 [PhosphoSite, Sparser; PMID 29702134]
Binding partners, no direction known: Grhl1 [HPRD, Lit-BM-17; PMID 12549979]; Grhl2 [HPRD, Lit-BM-17; PMID 12549979]; Grhl3 [HPRD, Lit-BM-17; PMID 12549979]